Membrane Lipid Metabolism in Nitrosomonas aestuarii Nm69
Subsystem of EMBL GEMs Nitrosomonas aestuarii Nm69, a genome-scale metabolic model of Nitrosomonas aestuarii Nm69. It holds 56 reactions and 20 genes.
The model file names no subsystems; reactions are grouped by the subsystem or pathway that their identifiers have in BiGG, VMH, KEGG or MetaCyc, so a group may be only a fragment of its pathway.

1. Acyl-CoA dehydrogenase (butanoyl-CoA) (ACOAD1f), EC 1.3.99.3
   Butanoyl-CoA + Flavin adenine dinucleotide oxidized ⇌ Crotonoyl-CoA + Flavin adenine dinucleotide reduced  (cytosol)
   Genes: WP_090697184.1 or WP_090698158.1

2. 3-hydroxyacyl-CoA dehydratase (3-hydroxybutanoyl-CoA) (ECOAH1), EC 4.2.1.55
   (S)-3-Hydroxybutanoyl-CoA ⇌ Crotonoyl-CoA + H2O  (cytosol)
   Genes: WP_090702573.1

3. Acyl-CoA dehydrogenase (hexanoyl-CoA) (ACOAD2f), EC 1.3.99.3
   Flavin adenine dinucleotide oxidized + Hexanoyl-CoA (n-C6:0CoA) ⇌ Flavin adenine dinucleotide reduced + Trans-Hex-2-enoyl-CoA  (cytosol)
   Genes: WP_090697184.1 or WP_090698158.1

4. 3-hydroxyacyl-CoA dehydratase (3-hydroxyhexanoyl-CoA) (ECOAH2), EC 4.2.1.74
   (S)-3-Hydroxyhexanoyl-CoA ⇌ H2O + Trans-Hex-2-enoyl-CoA  (cytosol)
   Genes: WP_090702573.1

5. Acyl-CoA dehydrogenase (octanoyl-CoA) (ACOAD3f), EC 1.3.99.3
   Flavin adenine dinucleotide oxidized + Octanoyl-CoA (n-C8:0CoA) ⇌ Flavin adenine dinucleotide reduced + Trans-Oct-2-enoyl-CoA  (cytosol)
   Genes: WP_090697184.1

6. 3-hydroxyacyl-CoA dehydratase (3-hydroxyoctanoyl-CoA) (ECOAH3), EC 4.2.1.74
   (S)-3-Hydroxyoctanoyl-CoA ⇌ H2O + Trans-Oct-2-enoyl-CoA  (cytosol)
   Genes: WP_090702573.1

7. Acyl-CoA dehydrogenase (dodecanoyl-CoA) (ACOAD5f), EC 1.3.99.3
   Dodecanoyl-CoA (n-C12:0CoA) + Flavin adenine dinucleotide oxidized → Trans-Dodec-2-enoyl-CoA + Flavin adenine dinucleotide reduced  (cytosol)
   Genes: WP_090697184.1

8. 3-hydroxyacyl-CoA dehydratase (3-hydroxydodecanoyl-CoA) (ECOAH5), EC 4.2.1.74
   (S)-3-Hydroxydodecanoyl-CoA ⇌ Trans-Dodec-2-enoyl-CoA + H2O  (cytosol)
   Genes: WP_090702573.1

9. Acyl-CoA dehydrogenase (tetradecanoyl-CoA) (ACOAD6f), EC 1.3.99.3
   Flavin adenine dinucleotide oxidized + Tetradecanoyl-CoA (n-C14:0CoA) ⇌ Flavin adenine dinucleotide reduced + Trans-Tetradec-2-enoyl-CoA  (cytosol)
   Genes: WP_090697184.1

10. 3-cis-2-trans-enoyl-CoA isomerase (CTECOAI6), EC 5.3.3.8
   Tetradecenoyl-CoA (n-C14:1CoA) ⇌ Trans-Tetradec-2-enoyl-CoA  (cytosol)
   Genes: WP_090701678.1 or WP_090702573.1

11. 3-hydroxyacyl-CoA dehydratase (3-hydroxytetradecanoyl-CoA) (ECOAH6), EC 4.2.1.74
   (S)-3-Hydroxytetradecanoyl-CoA ⇌ H2O + Trans-Tetradec-2-enoyl-CoA  (cytosol)
   Genes: WP_090702573.1

12. Acyl-CoA dehydrogenase (octadecanoyl-CoA) (ACOAD8f)
   Flavin adenine dinucleotide oxidized + Stearoyl-CoA (n-C18:0CoA) ⇌ Flavin adenine dinucleotide reduced + Trans-Octadec-2-enoyl-CoA  (cytosol)
   Genes: WP_090697184.1

13. 3-cis-2-trans-enoyl-CoA isomerase (CTECOAI8), EC 5.3.3.8
   Octadecenoyl-CoA (n-C18:1CoA) ⇌ Trans-Octadec-2-enoyl-CoA  (cytosol)
   Genes: WP_090701678.1 or WP_090702573.1

14. 3-hydroxyacyl-CoA dehydratase (3-hydroxyoctadecanoyl-CoA) (ECOAH8), EC 4.2.1.134
   (S)-3-Hydroxyoctadecanoyl-CoA ⇌ H2O + Trans-Octadec-2-enoyl-CoA  (cytosol)
   Genes: WP_090702573.1

15. 3-cis-2-trans-enoyl-CoA isomerase (CTECOAI7), EC 5.3.3.8
   Hexadecenoyl-CoA (n-C16:1CoA) ⇌ Trans-Hexadec-2-enoyl-CoA  (cytosol)
   Genes: WP_090701678.1 or WP_090702573.1

16. Acyl-CoA dehydrogenase (hexadecanoyl-CoA) (ACOAD7f), EC 1.3.99.3
   Flavin adenine dinucleotide oxidized + Palmitoyl-CoA (n-C16:0CoA) ⇌ Flavin adenine dinucleotide reduced + Trans-Hexadec-2-enoyl-CoA  (cytosol)
   Genes: WP_090697184.1

17. 3-hydroxyacyl-CoA dehydratase (3-hydroxyhexadecanoyl-CoA) (ECOAH7), EC 4.2.1.74
   (S)-3-Hydroxyhexadecanoyl-CoA ⇌ H2O + Trans-Hexadec-2-enoyl-CoA  (cytosol)
   Genes: WP_090702573.1

18. Acetyl-CoA C-acetyltransferase (ACACT1r), EC 2.3.1.9
   2 Acetyl-CoA ⇌ Acetoacetyl-CoA + Coenzyme A  (cytosol)
   Genes: WP_090700406.1 or WP_090701640.1 or WP_090702570.1

19. 3-hydroxyacyl-CoA dehydrogenase (acetoacetyl-CoA) (HACD1), EC 1.1.1.35
   Acetoacetyl-CoA + H+ + Nicotinamide adenine dinucleotide - reduced ⇌ (S)-3-Hydroxybutanoyl-CoA + Nicotinamide adenine dinucleotide  (cytosol)
   Genes: WP_090702573.1

20. 3-hydroxyacyl-CoA dehydrogenase (acetoacetyl-CoA) (HACD1i), EC 1.1.1.35
   (S)-3-Hydroxybutanoyl-CoA + Nicotinamide adenine dinucleotide → Acetoacetyl-CoA + H+ + Nicotinamide adenine dinucleotide - reduced  (cytosol)
   Genes: WP_090701678.1 or WP_090702573.1

21. 3-ketoacyl-CoA thiolase (KAT1), EC 2.3.1.9
   Acetoacetyl-CoA + Coenzyme A → 2 Acetyl-CoA  (cytosol)
   Genes: WP_090702570.1

22. Acetyl-CoA C-acyltransferase (butanoyl-CoA) (r) (ACACT2r), EC 2.3.1.9
   Acetyl-CoA + Butanoyl-CoA ⇌ 3-Oxohexanoyl-CoA + Coenzyme A  (cytosol)
   Genes: WP_090700406.1 or WP_090701640.1

23. 3-hydroxyacyl-CoA dehydrogenase (3-oxohexanoyl-CoA) (HACD2), EC 1.1.1.35
   3-Oxohexanoyl-CoA + H+ + Nicotinamide adenine dinucleotide - reduced ⇌ (S)-3-Hydroxyhexanoyl-CoA + Nicotinamide adenine dinucleotide  (cytosol)
   Genes: WP_090701637.1 or WP_090702573.1

24. 3-hydroxyacyl-CoA dehydrogenase (3-oxohexanoyl-CoA) (HACD2i), EC 1.1.1.35
   (S)-3-Hydroxyhexanoyl-CoA + Nicotinamide adenine dinucleotide → 3-Oxohexanoyl-CoA + H+ + Nicotinamide adenine dinucleotide - reduced  (cytosol)
   Genes: WP_090701678.1 or WP_090702573.1

25. Acetyl-CoA C-acyltransferase (hexanoyl-CoA) (r) (ACACT3r), EC 2.3.1.9
   Acetyl-CoA + Hexanoyl-CoA (n-C6:0CoA) ⇌ 3-Oxooctanoyl-CoA + Coenzyme A  (cytosol)
   Genes: WP_090700406.1 or WP_090701640.1

26. 3-hydroxyacyl-CoA dehydrogenase (3-oxooctanoyl-CoA) (HACD3), EC 1.1.1.35
   3-Oxooctanoyl-CoA + H+ + Nicotinamide adenine dinucleotide - reduced ⇌ (S)-3-Hydroxyoctanoyl-CoA + Nicotinamide adenine dinucleotide  (cytosol)
   Genes: WP_090701637.1 or WP_090702573.1

27. 3-hydroxyacyl-CoA dehydrogenase (3-oxooctanoyl-CoA) (HACD3i), EC 1.1.1.35
   (S)-3-Hydroxyoctanoyl-CoA + Nicotinamide adenine dinucleotide → 3-Oxooctanoyl-CoA + H+ + Nicotinamide adenine dinucleotide - reduced  (cytosol)
   Genes: WP_090701678.1 or WP_090702573.1

28. Acetyl-CoA C-acyltransferase (octanoyl-CoA) (r) (ACACT4r), EC 2.3.1.9
   Acetyl-CoA + Octanoyl-CoA (n-C8:0CoA) ⇌ 3-Oxodecanoyl-CoA + Coenzyme A  (cytosol)
   Genes: WP_090700406.1 or WP_090701640.1

29. 3-hydroxyacyl-CoA dehydrogenase (3-oxodecanoyl-CoA) (HACD4), EC 1.1.1.35
   3-Oxodecanoyl-CoA + H+ + Nicotinamide adenine dinucleotide - reduced ⇌ (S)-3-Hydroxydecanoyl-CoA + Nicotinamide adenine dinucleotide  (cytosol)
   Genes: WP_090701637.1 or WP_090702573.1

30. 3-hydroxyacyl-CoA dehydratase (3-hydroxydecanoyl-CoA) (ECOAH4), EC 4.2.1.74
   (S)-3-Hydroxydecanoyl-CoA ⇌ Trans-Dec-2-enoyl-CoA + H2O  (cytosol)
   Genes: WP_090702573.1

31. Acyl-CoA dehydrogenase (decanoyl-CoA) (ACOAD4f), EC 1.3.99.3
   Decanoyl-CoA (n-C10:0CoA) + Flavin adenine dinucleotide oxidized ⇌ Trans-Dec-2-enoyl-CoA + Flavin adenine dinucleotide reduced  (cytosol)
   Genes: WP_090697184.1

32. 3-hydroxyacyl-CoA dehydrogenase (3-oxodecanoyl-CoA) (HACD4i), EC 1.1.1.35
   (S)-3-Hydroxydecanoyl-CoA + Nicotinamide adenine dinucleotide → 3-Oxodecanoyl-CoA + H+ + Nicotinamide adenine dinucleotide - reduced  (cytosol)
   Genes: WP_090701678.1 or WP_090702573.1

33. Acetyl-CoA C-acyltransferase (dodecanoyl-CoA) (r) (ACACT6r), EC 2.3.1.9
   Acetyl-CoA + Dodecanoyl-CoA (n-C12:0CoA) ⇌ 3-Oxotetradecanoyl-CoA + Coenzyme A  (cytosol)
   Genes: WP_090700406.1 or WP_090701640.1

34. 3-hydroxyacyl-CoA dehydrogenase (3-oxotetradecanoyl-CoA) (HACD6), EC 1.1.1.35
   3-Oxotetradecanoyl-CoA + H+ + Nicotinamide adenine dinucleotide - reduced ⇌ (S)-3-Hydroxytetradecanoyl-CoA + Nicotinamide adenine dinucleotide  (cytosol)
   Genes: WP_090701637.1 or WP_090702573.1

35. 3-hydroxyacyl-CoA dehydrogenase (3-oxotetradecanoyl-CoA) (HACD6i), EC 1.1.1.35
   (S)-3-Hydroxytetradecanoyl-CoA + Nicotinamide adenine dinucleotide → 3-Oxotetradecanoyl-CoA + H+ + Nicotinamide adenine dinucleotide - reduced  (cytosol)
   Genes: WP_090701678.1 or WP_090702573.1

36. Acetyl-CoA C-acyltransferase (tetradecanoyl-CoA) (r) (ACACT7r), EC 2.3.1.9
   Acetyl-CoA + Tetradecanoyl-CoA (n-C14:0CoA) ⇌ 3-Oxohexadecanoyl-CoA + Coenzyme A  (cytosol)
   Genes: WP_090700406.1 or WP_090701640.1

37. 3-hydroxyacyl-CoA dehydrogenase (3-oxohexadecanoyl-CoA) (HACD7), EC 1.1.1.35
   3-Oxohexadecanoyl-CoA + H+ + Nicotinamide adenine dinucleotide - reduced ⇌ (S)-3-Hydroxyhexadecanoyl-CoA + Nicotinamide adenine dinucleotide  (cytosol)
   Genes: WP_090701637.1 or WP_090702573.1

38. 3-hydroxyacyl-CoA dehydrogenase (3-oxohexadecanoyl-CoA) (HACD7i), EC 1.1.1.35
   (S)-3-Hydroxyhexadecanoyl-CoA + Nicotinamide adenine dinucleotide → 3-Oxohexadecanoyl-CoA + H+ + Nicotinamide adenine dinucleotide - reduced  (cytosol)
   Genes: WP_090701678.1 or WP_090702573.1

39. Acetyl-CoA acyltransferase (hexadecanoyl-CoA), (r) (ACACT8r)
   3-Oxooctadecanoyl-CoA + Coenzyme A ⇌ Acetyl-CoA + Palmitoyl-CoA (n-C16:0CoA)  (cytosol)
   Genes: WP_090700406.1 or WP_090702570.1

40. Acetyl-CoA carboxylase (ACCOAC), EC 6.4.1.2
   Acetyl-CoA + ATP + Bicarbonate → ADP + H+ + Malonyl-CoA + Phosphate  (cytosol)
   Genes: WP_090696967.1 and WP_090697219.1 and WP_090699252.1 and WP_090699254.1

41. Malonyl-CoA-ACP transacylase (MCOATA), EC 2.3.1.86
   Acyl carrier protein + Malonyl-CoA ⇌ Coenzyme A + Malonyl-[acyl-carrier protein]  (cytosol)
   Genes: WP_090702726.1 or (WP_090702726.1 and WP_090702731.1)

42. Fatty acid biosynthesis (n-C12:0) (C120SN)
   Acetoacetyl-ACP + 14 H+ + 4 Malonyl-[acyl-carrier protein] + 10 Nicotinamide adenine dinucleotide phosphate - reduced → 4 Acyl carrier protein + 4 CO2 + Dodecanoyl-ACP (n-C12:0ACP) + 5 H2O + 10 Nicotinamide adenine dinucleotide phosphate  (cytosol)
   Genes: WP_090696274.1 and WP_090702011.1 and WP_090702728.1 and WP_090702733.1

43. Acetyl-CoA ACP transacylase (ACOATA), EC 2.3.1.86
   Acyl carrier protein + Acetyl-CoA ⇌ Acetyl-ACP + Coenzyme A  (cytosol)
   Genes: WP_090702724.1 or WP_090702733.1 or (WP_090702724.1 and WP_090702731.1)

44. Beta-ketoacyl-ACP synthase (KAS14), EC 2.3.1.86
   Acetyl-ACP + H+ + Malonyl-[acyl-carrier protein] → Acyl carrier protein + Acetoacetyl-ACP + CO2  (cytosol)
   Genes: WP_090702724.1 or WP_090702733.1

45. Fatty acid biosynthesis (n-C14:0) (C140SN)
   Acetoacetyl-ACP + 17 H+ + 5 Malonyl-[acyl-carrier protein] + 12 Nicotinamide adenine dinucleotide phosphate - reduced → 5 Acyl carrier protein + 5 CO2 + 6 H2O + Myristoyl-ACP (n-C14:0ACP) + 12 Nicotinamide adenine dinucleotide phosphate  (cytosol)
   Genes: WP_090696274.1 and WP_090702011.1 and WP_090702728.1 and WP_090702733.1

46. Fatty acid biosynthesis (n-C16:0) (C160SN)
   Acetoacetyl-ACP + 20 H+ + 6 Malonyl-[acyl-carrier protein] + 14 Nicotinamide adenine dinucleotide phosphate - reduced → 6 Acyl carrier protein + 6 CO2 + 7 H2O + 14 Nicotinamide adenine dinucleotide phosphate + Palmitoyl-ACP (n-C16:0ACP)  (cytosol)
   Genes: WP_090696274.1 and WP_090702011.1 and WP_090702728.1 and WP_090702733.1

47. 3-hydroxy-myristoyl-ACP synthesis (KAS16)
   Dodecanoyl-ACP (n-C12:0ACP) + 2 H+ + Malonyl-[acyl-carrier protein] + Nicotinamide adenine dinucleotide phosphate - reduced → (R)-3-Hydroxytetradecanoyl-[acyl-carrier protein] + Acyl carrier protein + CO2 + Nicotinamide adenine dinucleotide phosphate  (cytosol)
   Genes: WP_090702728.1 and WP_090702733.1

48. Beta-ketoacyl-ACP synthase (2) (KAS15), EC 2.3.1.180
   Acetyl-CoA + H+ + Malonyl-[acyl-carrier protein] → Acetoacetyl-ACP + CO2 + Coenzyme A  (cytosol)
   Genes: WP_090702724.1 or WP_090702733.1

49. Malonyl-ACP decarboxylase (MACPD), EC 4.1.1.87
   H+ + Malonyl-[acyl-carrier protein] → Acetyl-ACP + CO2  (cytosol)
   Genes: WP_090702724.1 or WP_090702733.1

50. Acetyl-CoA C-acyltransferase (decanoyl-CoA) (r) (ACACT5r), EC 2.3.1.9
   3-Oxododecanoyl-CoA + Coenzyme A → Acetyl-CoA + Decanoyl-CoA (n-C10:0CoA)  (cytosol)
   Genes: WP_090700406.1 or WP_090701640.1

51. CDP-Diacylglycerol pyrophostatase (Ecoli) (CDAPPA_EC)
   H2O + 0.02 CDPdiacylglycerol (E coli) → CMP + 2 H+ + 0.02 Phosphatidate (E.coli)  (cytosol)

52. CDP-Diacylglycerol synthetase (Ecoli) (DASYN_EC)
   CTP + H+ + 0.02 Phosphatidate (E.coli) ⇌ Diphosphate + 0.02 CDPdiacylglycerol (E coli)  (cytosol)
   Genes: WP_090696263.1

53. 3-hydroxyacyl-CoA dehydrogenase (3-oxododecanoyl-CoA) (HACD5), EC 1.1.1.35
   3-Oxododecanoyl-CoA + H+ + Nicotinamide adenine dinucleotide - reduced ⇌ (S)-3-Hydroxydodecanoyl-CoA + Nicotinamide adenine dinucleotide  (cytosol)
   Genes: WP_090701637.1 or WP_090702573.1

54. 3-hydroxyacyl-CoA dehydrogenase (3-oxododecanoyl-CoA) (HACD5i), EC 1.1.1.35
   (S)-3-Hydroxydodecanoyl-CoA + Nicotinamide adenine dinucleotide → 3-Oxododecanoyl-CoA + H+ + Nicotinamide adenine dinucleotide - reduced  (cytosol)
   Genes: WP_090701678.1 or WP_090702573.1

55. 3-hydroxyacyl-CoA dehydrogenase (3-oxooctadecanoyl-CoA), peroxisomal (HACD8), EC 1.1.1.35
   3-Oxooctadecanoyl-CoA + H+ + Nicotinamide adenine dinucleotide - reduced ⇌ (S)-3-Hydroxyoctadecanoyl-CoA + Nicotinamide adenine dinucleotide  (cytosol)
   Genes: WP_090702573.1

56. 3-hydroxyacyl-CoA dehydrogenase (3-oxooctadecanoyl-CoA) (HACD8i), EC 1.1.1.35
   (S)-3-Hydroxyoctadecanoyl-CoA + Nicotinamide adenine dinucleotide → 3-Oxooctadecanoyl-CoA + H+ + Nicotinamide adenine dinucleotide - reduced  (cytosol)
   Genes: WP_090701678.1 or WP_090702573.1

Genes: WP_090700406.1, WP_090701640.1, WP_090702570.1, WP_090696967.1, WP_090697219.1, WP_090699252.1, WP_090699254.1, WP_090697184.1, WP_090698158.1, WP_090702724.1, WP_090702733.1, WP_090702731.1, WP_090696274.1, WP_090702011.1, WP_090702728.1, WP_090701678.1, WP_090702573.1, WP_090696263.1, WP_090701637.1, WP_090702726.1